Pathway: Pentose phosphate pathway - Borrelia nietonii
KEGG pathway bny00030
Organism: Borrelia nietonii (Prokaryotes > Bacteria > Spirochaetota > Borrelia)
Derived from the reference map by orthology, which does not show that the pathway is active here.
Class: Metabolism > Carbohydrate metabolism

[Pentose phosphate pathway, oxidative phase, glucose-6P => ribulose-5P (module M00006, complete in this genome)]
1. beta-D-Glucose 6-phosphate => D-Glucono-1,5-lactone 6-phosphate. beta-D-Glucose 6-phosphate + NADP+ <=> D-Glucono-1,5-lactone 6-phosphate + NADPH + H+ (R02736, EC 1.1.1.363, 1.1.1.49). Catalysed by glucose-6-phosphate 1-dehydrogenase: bhYOR_000641. Alternatively: beta-D-Glucose 6-phosphate + NAD+ <=> D-Glucono-1,5-lactone 6-phosphate + NADH + H+ (R10907, EC 1.1.1.363). Catalysed by glucose-6-phosphate 1-dehydrogenase: bhYOR_000641.
2. D-Glucono-1,5-lactone 6-phosphate => 6-Phospho-D-gluconate. D-Glucono-1,5-lactone 6-phosphate + H2O <=> 6-Phospho-D-gluconate (R02035, EC 3.1.1.31). Catalysed by 6-phosphogluconolactonase: bhYOR_000217.
3. 6-Phospho-D-gluconate => D-Ribulose 5-phosphate. 6-Phospho-D-gluconate + NADP+ <=> D-Ribulose 5-phosphate + CO2 + NADPH + H+ (R01528, EC 1.1.1.44). Catalysed by 6-phosphogluconate dehydrogenase: gnd (bhYOR_000562). Alternatively: 6-Phospho-D-gluconate + NAD+ <=> D-Ribulose 5-phosphate + CO2 + NADH + H+ (R10221, EC 1.1.1.343). Catalysed by 6-phosphogluconate dehydrogenase: gnd.

[Pentose phosphate pathway (Pentose phosphate cycle) (module M00004, partly present)]
1. beta-D-Glucose 6-phosphate => D-Glucono-1,5-lactone 6-phosphate. Reaction R02736 (bhYOR_000641), as in step 1 of module M00006. Alternatively: Reaction R10907 (bhYOR_000641), as in step 1 of module M00006.
2. D-Glucono-1,5-lactone 6-phosphate => 6-Phospho-D-gluconate. Reaction R02035 (bhYOR_000217), as in step 2 of module M00006.
3. 6-Phospho-D-gluconate => D-Ribulose 5-phosphate. Reaction R01528 (gnd), as in step 3 of module M00006. Alternatively: Reaction R10221 (gnd), as in step 3 of module M00006.
4. D-Ribulose 5-phosphate <=> D-Xylulose 5-phosphate. Reaction R01529. No gene is listed for this step.
5. From the product of step 3: D-Ribulose 5-phosphate <=> D-Ribose 5-phosphate. D-Ribose 5-phosphate <=> D-Ribulose 5-phosphate (R01056, EC 5.3.1.6). Catalysed by ribose 5-phosphate isomerase A: rpiA (bhYOR_000661).
6. D-Ribose 5-phosphate + D-Xylulose 5-phosphate <=> Sedoheptulose 7-phosphate + D-Glyceraldehyde 3-phosphate. Reaction R01641. No gene is listed for this step.
7. Sedoheptulose 7-phosphate + D-Glyceraldehyde 3-phosphate <=> D-Erythrose 4-phosphate + D-Fructose 6-phosphate. Reaction R08575. No gene is listed for this step.
8. D-Erythrose 4-phosphate + D-Xylulose 5-phosphate <=> D-Fructose 6-phosphate + D-Glyceraldehyde 3-phosphate. Reaction R01067. No gene is listed for this step.
9. D-Fructose 6-phosphate <=> alpha-D-Glucose 6-phosphate. alpha-D-Glucose 6-phosphate <=> D-Fructose 6-phosphate (R13199, EC 5.3.1.9). Catalysed by glucose-6-phosphate isomerase: bhYOR_000737.
10. alpha-D-Glucose 6-phosphate <=> beta-D-Glucose 6-phosphate (R02739, EC 5.3.1.9). Catalysed by glucose-6-phosphate isomerase: bhYOR_000737.

[Formaldehyde assimilation, ribulose monophosphate pathway (module M00345, partly present)]
1. D-Ribulose 5-phosphate + Formaldehyde <=> D-arabino-Hex-3-ulose 6-phosphate. Reaction R05338. No gene is listed for this step.
2. D-arabino-Hex-3-ulose 6-phosphate <=> D-Fructose 6-phosphate. Reaction R05339. No gene is listed for this step.
3. D-Fructose 6-phosphate => D-Fructose 1,6-bisphosphate. ATP + D-Fructose 6-phosphate <=> ADP + D-Fructose 1,6-bisphosphate (R00756, EC 2.7.1.11). Catalysed by 6-phosphofructokinase 1: bhYOR_000734.
4. D-Fructose 1,6-bisphosphate <=> D-Glyceraldehyde 3-phosphate. D-Fructose 1,6-bisphosphate <=> Glycerone phosphate + D-Glyceraldehyde 3-phosphate (R01068, EC 4.1.2.13). Catalysed by fructose-bisphosphate aldolase, class II: fbaA (bhYOR_000441).

[Further reactions]
* D-Ribose 5-phosphate <=> 5-Phospho-alpha-D-ribose 1-diphosphate. ATP + D-Ribose 5-phosphate <=> AMP + 5-Phospho-alpha-D-ribose 1-diphosphate (R01049, EC 2.7.6.1). Catalysed by ribose-phosphate pyrophosphokinase: bhYOR_000545.
* D-Fructose 6-phosphate <=> D-Fructose 1,6-bisphosphate. Diphosphate + D-Fructose 6-phosphate <=> Orthophosphate + D-Fructose 1,6-bisphosphate (R00764, EC 2.7.1.90). Catalysed by diphosphate-dependent phosphofructokinase: bhYOR_000020.
* alpha-D-Glucose 6-phosphate <=> beta-D-Fructose 6-phosphate (R02740, EC 5.3.1.9). Catalysed by glucose-6-phosphate isomerase: bhYOR_000737.
* alpha-D-Ribose 1-phosphate <=> D-Ribose 5-phosphate (R01057, EC 5.4.2.2). Catalysed by phosphoglucomutase: bhYOR_000004, bhYOR_000866.
* 2-Deoxy-D-ribose 5-phosphate <=> D-Glyceraldehyde 3-phosphate. 2-Deoxy-D-ribose 5-phosphate <=> D-Glyceraldehyde 3-phosphate + Acetaldehyde (R01066, EC 4.1.2.4). Catalysed by deoxyribose-phosphate aldolase: bhYOR_001193.

[Modules complete in this genome]
* PRPP biosynthesis, ribose-5P => PRPP (M00005)
* Pentose phosphate pathway, oxidative phase, glucose-6P => ribulose-5P (M00006)
